# Exopolysaccharide biosynthesis - Nostoc edaphicum
KEGG pathway ned00543
Organism: Nostoc edaphicum (Prokaryotes > Bacteria > Cyanobacteriota > Nostoc)
Projected from a reference pathway through KEGG orthologs, so not all of it need apply to this organism.
Class: Metabolism > Glycan biosynthesis and metabolism

Extracellular polysaccharides or exopolysaccharides (EPS) are diverse macromolecules synthesized by microorganisms and secreted into the surrounding environment. Major parts of biofilms for bacterial communities are formed by exopolysaccharides, such as colonic acid, alginate, Psl polysaccharide, poly-N-acetyl-glucosamine and vibrio polysaccharide. Other examples of EPSs include amylovoran and stewartan in plant-pathogenic bacteria, as well as industrially used xanthan.

Genes:
* HUN01_26650: glycosyltransferase family 4 protein [K03208]
* HUN01_29685: glycosyltransferase family 4 protein [K03208]
* wcaF (HUN01_27735): colanic acid biosynthesis acetyltransferase WcaF [K03818; EC 2.3.1.-]
* HUN01_13070: undecaprenyl/decaprenyl-phosphate alpha-N-acetylglucosaminyl 1-phosphate transferase [K02851; EC 2.7.8.33, 2.7.8.35]
* HUN01_05375: MBOAT family protein [K19294]
* cysE (HUN01_04085): serine O-acetyltransferase [K00640; EC 2.3.1.30]
* cysE (HUN01_17915): serine O-acetyltransferase [K00640; EC 2.3.1.30]
* cysE (HUN01_22780): serine O-acetyltransferase [K00640; EC 2.3.1.30]
* HUN01_09350: glycosyltransferase family 2 protein [K16555; EC 2.4.-.-]
